XMP biosynthesis via salvage pathway in Trichococcus patagoniensis

Class: Purine metabolism. Proteins placed by automatic annotation (unreviewed entries).

Sub-pathway: XMP from xanthine
Step 1 of 1: xanthine phosphoribosyltransferase (EC 2.4.2.22). Genes: xpt (C8U37_101175, A0A2T5IRA1)
  XMP + diphosphate = xanthine + 5-phospho-alpha-D-ribose 1-diphosphate [RHEA:10800]
